# Cytoskeleton organisation > microfilament network > actin-membrane compartment interaction > NET-type actin-membrane nexus protein families

Organism: Digitaria exilis
Source: MapMan bin assignment (PLAZA 5.0)

Cytoskeleton organisation > microfilament network > actin-membrane compartment interaction > NET-type actin-membrane nexus protein families > actin-binding protein (NET1) (5):
Dexi9B01G0022540 Dexi9B01G0012680 Dexi3B01G0036510 Dexi9A01G0023100 Dexi9A01G0015760

Cytoskeleton organisation > microfilament network > actin-membrane compartment interaction > NET-type actin-membrane nexus protein families > actin-binding protein (NET2) (10):
Dexi3A01G0021470, DexiUA01G0026250, DexiUA01G0025520, Dexi2B01G0036660, Dexi3B01G0022060, Dexi5B01G0032030, Dexi5A01G0031770, Dexi7A01G0005440, Dexi2A01G0037640, Dexi7B01G0006350

Cytoskeleton organisation > microfilament network > actin-membrane compartment interaction > NET-type actin-membrane nexus protein families > actin-binding protein (NET4) (6):
Dexi5B01G0005580, Dexi5A01G0005600, Dexi5B01G0005600, Dexi5A01G0005620, Dexi3A01G0012770, Dexi3B01G0013060

Identifier: 20.2.5.1
Parent bin: Cytoskeleton organisation > microfilament network > actin-membrane compartment interaction
Child terms with annotated genes: Cytoskeleton organisation > microfilament network > actin-membrane compartment interaction > NET-type actin-membrane nexus protein families > actin-binding protein (NET1) (5); Cytoskeleton organisation > microfilament network > actin-membrane compartment interaction > NET-type actin-membrane nexus protein families > actin-binding protein (NET2) (10); Cytoskeleton organisation > microfilament network > actin-membrane compartment interaction > NET-type actin-membrane nexus protein families > actin-binding protein (NET4) (6)
